# Teichoic acid biosynthesis - Sediminicurvatus halobius
KEGG pathway shai00552
Organism: Sediminicurvatus halobius (Prokaryotes > Bacteria > other Gammaproteobacteria > Sediminicurvatus)
Genes are placed on KEGG's reference pathway by orthology. The organism may not use every step.
Class: Metabolism > Glycan biosynthesis and metabolism

Reactions:
  di-trans,poly-cis-Undecaprenyl diphosphate => di-trans,poly-cis-Undecaprenyl phosphate. di-trans,poly-cis-Undecaprenyl diphosphate + H2O <=> di-trans,poly-cis-Undecaprenyl phosphate + Orthophosphate (R05627, EC 3.6.1.27). Catalysed by undecaprenyl-diphosphatase: LMH63_00865.
